Ligases: forming carbon-carbon bonds (EC 6.4) in the metabolic network rhea_METAC of Methanosarcina acetivorans (strain ATCC 35395 / DSM 2834 / JCM 12185 / C2A)

- coenzyme F430 synthetase: ADP + coenzyme F430 + phosphate <=> ATP + 15,17(3)-seco-F430-17(3)-acid [generic compartment 1]. Genes: cfbE. EC 6.4.1.9
